A KEGG organism pathway
Organism: Eikenella corrodens (Prokaryotes > Bacteria > Betaproteobacteria > Eikenella)
Projected from a reference pathway through KEGG orthologs, so not all of it need apply to this organism.

Reactions:
  Succinate semialdehyde => Succinate. Succinate semialdehyde + NAD+ + H2O <=> Succinate + NADH + H+ (R00713, EC 1.2.1.16, 1.2.1.24). Catalysed by succinate-semialdehyde dehydrogenase / glutarate-semialdehyde dehydrogenase: gabD (SAMEA4412678_0023); succinate-semialdehyde dehydrogenase: sad (SAMEA4412678_0321).
  Succinate semialdehyde => Succinate. Succinate semialdehyde + NADP+ + H2O <=> Succinate + NADPH + H+ (R00714, EC 1.2.1.16, 1.2.1.79). Catalysed by succinate-semialdehyde dehydrogenase / glutarate-semialdehyde dehydrogenase: gabD; succinate-semialdehyde dehydrogenase: sad.
  L-Glutamate <=> Ammonia + 2-Oxoglutarate. L-Glutamate + NAD+ + H2O <=> 2-Oxoglutarate + Ammonia + NADH + H+ (R00243, EC 1.4.1.2). Catalysed by glutamate dehydrogenase: rocG (SAMEA4412678_1836); glutamate dehydrogenase: gdhB (SAMEA4412678_0239).
  L-Glutamate => L-Glutamine. ATP + L-Glutamate + Ammonia <=> ADP + Orthophosphate + L-Glutamine (R00253, EC 6.3.1.2). Catalysed by glutamine synthetase: glnA (SAMEA4412678_1703).
  L-Glutamine => Ammonia + L-Glutamate. L-Glutamine + H2O <=> L-Glutamate + Ammonia (R00256, EC 6.3.5.5). Catalysed by carbamoyl-phosphate synthase large subunit: carB (SAMEA4412678_1189); carbamoyl-phosphate synthase small subunit: carA (SAMEA4412678_1561).
  L-Glutamine => Carbamoyl phosphate. 2 ATP + L-Glutamine + HCO3- + H2O <=> 2 ADP + Orthophosphate + L-Glutamate + Carbamoyl phosphate (R00575, EC 6.3.5.5). Catalysed by carbamoyl-phosphate synthase large subunit: carB; carbamoyl-phosphate synthase small subunit: carA.
  L-Glutamine => D-Glucosamine 6-phosphate. L-Glutamine + D-Fructose 6-phosphate <=> L-Glutamate + D-Glucosamine 6-phosphate (R00768, EC 2.6.1.16). Catalysed by glutamine---fructose-6-phosphate transaminase (isomerizing): glmS (SAMEA4412678_1729).
  L-Glutamine => 5-Phosphoribosylamine. 5-Phosphoribosylamine + Diphosphate + L-Glutamate <=> L-Glutamine + 5-Phospho-alpha-D-ribose 1-diphosphate + H2O (R01072, EC 2.4.2.14). Catalysed by amidophosphoribosyltransferase: purF (SAMEA4412678_1362).
  (S)-1-Pyrroline-5-carboxylate <=> L-Glutamate. (S)-1-Pyrroline-5-carboxylate + NAD+ + 2 H2O <=> L-Glutamate + NADH + H+ (R00707, EC 1.2.1.88). Catalysed by RHH-type transcriptional regulator, proline utilization regulon repressor / proline dehydrogenase / delta 1-pyrroline-5-carboxylate dehydrogenase: putA (SAMEA4412678_0951).
  (S)-1-Pyrroline-5-carboxylate <=> L-Glutamate. (S)-1-Pyrroline-5-carboxylate + NADP+ + 2 H2O <=> L-Glutamate + NADPH + H+ (R00708, EC 1.2.1.88). Catalysed by RHH-type transcriptional regulator, proline utilization regulon repressor / proline dehydrogenase / delta 1-pyrroline-5-carboxylate dehydrogenase: putA.
  L-Aspartate => Oxaloacetate. L-Aspartate + H2O + Oxygen <=> Oxaloacetate + Ammonia + Hydrogen peroxide (R00357, EC 1.4.3.16). Catalysed by L-aspartate oxidase: nadB (SAMEA4412678_2139).
  L-Asparagine => L-Aspartate. L-Asparagine + H2O <=> L-Aspartate + Ammonia (R00485, EC 3.5.1.1). Catalysed by L-asparaginase: ansA (SAMEA4412678_1705).
  L-Aspartate => Fumarate. L-Aspartate <=> Fumarate + Ammonia (R00490, EC 4.3.1.1). Catalysed by aspartate ammonia-lyase: aspA (SAMEA4412678_1855).
  L-Aspartate => N6-(1,2-Dicarboxyethyl)-AMP. GTP + IMP + L-Aspartate <=> GDP + Orthophosphate + N6-(1,2-Dicarboxyethyl)-AMP (R01135, EC 6.3.4.4). Catalysed by adenylosuccinate synthase: purA (SAMEA4412678_0689).
  N6-(1,2-Dicarboxyethyl)-AMP => Fumarate. N6-(1,2-Dicarboxyethyl)-AMP <=> Fumarate + AMP (R01083, EC 4.3.2.2). Catalysed by adenylosuccinate lyase: purB (SAMEA4412678_0901).
  L-Aspartate => N-Carbamoyl-L-aspartate. Carbamoyl phosphate + L-Aspartate <=> Orthophosphate + N-Carbamoyl-L-aspartate (R01397, EC 2.1.3.2). Catalysed by aspartate carbamoyltransferase catalytic subunit: pyrB (SAMEA4412678_1121); aspartate carbamoyltransferase regulatory subunit: pyrI (SAMEA4412678_1118).
  L-Aspartate => N-(L-Arginino)succinate. ATP + L-Citrulline + L-Aspartate <=> AMP + Diphosphate + N-(L-Arginino)succinate (R01954, EC 6.3.4.5). Catalysed by argininosuccinate synthase: argG (SAMEA4412678_0411).
  N-(L-Arginino)succinate => Fumarate. N-(L-Arginino)succinate <=> Fumarate + L-Arginine (R01086, EC 4.3.2.1). Catalysed by argininosuccinate lyase: argH (SAMEA4412678_0130).

Name of this pathway: Alanine, aspartate and glutamate metabolism - Eikenella corrodens
KEGG pathway ecor00250
Class: Metabolism > Amino acid metabolism
